Protein lipoylation via endogenous pathway in Thiospirochaeta perfilievii

Class: Protein modification. Proteins placed by automatic annotation (unreviewed entries).

Sub-pathway: protein N(6)-(lipoyl)lysine from octanoyl-[acyl-carrier-protein]
Step 1 of 2: lipoyl(octanoyl) transferase (EC 2.3.1.181). Genes: lipB (EW093_01920, A0A5C1Q9N8)
  octanoyl-[ACP] + L-lysyl-[protein] = N(6)-octanoyl-L-lysyl-[protein] + holo-[ACP] + H(+) [RHEA:17665]
Step 2 of 2: lipoyl synthase (EC 2.8.1.8). Genes: lipA (EW093_01915, A0A5C1QH61)
  [[Fe-S] cluster scaffold protein carrying a second [4Fe-4S](2+) cluster] + N(6)-octanoyl-L-lysyl-[protein] + 2 oxidized [2Fe-2S]-[ferredoxin] + 2 S-adenosyl-L-methionine + 4 H(+) = [[Fe-S] cluster scaffold protein] + N(6)-[(R)-dihydrolipoyl]-L-lysyl-[protein] + 4 Fe(3+) + 2 hydrogen sulfide + 2 5'-deoxyadenosine + 2 L-methionine + 2 reduced [2Fe-2S]-[ferredoxin] [RHEA:16585]
